Coenzyme F420 biosynthesis in Halonotius roseus

Class: Cofactor biosynthesis. Proteins placed by automatic annotation (unreviewed entries).

Member: 2-phospho-L-lactate guanylyltransferase (EC 2.7.7.68). Genes: cofC (EWF95_08460, A0A544QNL2)
  (2S)-2-phospholactate + GTP + H(+) = (2S)-lactyl-2-diphospho-5'-guanosine + diphosphate [RHEA:63424]
Member: 2-phospho-L-lactate transferase (EC 2.7.8.28). Genes: cofD (EWF95_00155, A0A544QPL6)
  (2S)-lactyl-2-diphospho-5'-guanosine + 7,8-didemethyl-8-hydroxy-5-deazariboflavin = oxidized coenzyme F420-0 + GMP + H(+) [RHEA:63444]
